Organism: BD1-7 clade bacterium. Proteins placed by automatic annotation (unreviewed entries).

Member: 6-carboxytetrahydropterin synthase (EC 4.1.2.50). Genes: queD_2 (OPDIPICF_02113, A0A5S9QKT9), queD_1 (OPDIPICF_01400, A0A5S9QML4)
  7,8-dihydroneopterin 3'-triphosphate + H2O = 6-carboxy-5,6,7,8-tetrahydropterin + triphosphate + acetaldehyde + 2 H(+) [RHEA:27966]
Member: 7-carboxy-7-deazaguanine synthase (EC 4.3.99.3). Genes: queE_1 (OPDIPICF_00318, A0A5S9MYJ1)
  6-carboxy-5,6,7,8-tetrahydropterin + H(+) = 7-carboxy-7-carbaguanine + NH4(+) [RHEA:27974]
Member: 7-cyano-7-deazaguanine synthase (EC 6.3.4.20). Genes: queC_1 (OPDIPICF_00319, A0A5S9MYK2)
  7-carboxy-7-carbaguanine + NH4(+) + 2 ATP = 7-cyano-7-carbaguanine + 2 AMP + 2 diphosphate + 2 H(+) [RHEA:27982]

Pathway: 7-cyano-7-deazaguanine biosynthesis (purine metabolism) in BD1-7 clade bacterium.
